Organism: beta proteobacterium KB13. Proteins placed by automatic annotation (unreviewed entries).

Sub-pathway: L-histidine from 5-phospho-alpha-D-ribose 1-diphosphate
Step 2 of 9: phosphoribosyl-ATP diphosphatase (EC 3.6.1.31). Genes: hisI (KB13_786, B6BVA1)
  1-(5-phospho-beta-D-ribosyl)-ATP + H2O = 1-(5-phospho-beta-D-ribosyl)-5'-AMP + diphosphate + H(+) [RHEA:22828]
Step 3 of 9: phosphoribosyl-AMP cyclohydrolase (EC 3.5.4.19); phosphoribosyl-ATP diphosphatase (EC 3.6.1.31). Genes: hisI (KB13_601, B6BVA2)
  1-(5-phospho-beta-D-ribosyl)-5'-AMP + H2O = 1-(5-phospho-beta-D-ribosyl)-5-[(5-phospho-beta-D-ribosylamino)methylideneamino]imidazole-4-carboxamide [RHEA:20049]
  1-(5-phospho-beta-D-ribosyl)-ATP + H2O = 1-(5-phospho-beta-D-ribosyl)-5'-AMP + diphosphate + H(+) [RHEA:22828]
Step 4 of 9: 1-(5-phosphoribosyl)-5-[(5-phosphoribosylamino)methylideneamino]imidazole-4-carboxamide isomerase (EC 5.3.1.16). Genes: hisA (KB13_1095, B6BVA4)
  1-(5-phospho-beta-D-ribosyl)-5-[(5-phospho-beta-D-ribosylamino)methylideneamino]imidazole-4-carboxamide = 5-[(5-phospho-1-deoxy-D-ribulos-1-ylimino)methylamino]-1-(5-phospho-beta-D-ribosyl)imidazole-4-carboxamide [RHEA:15469]
Step 5 of 9: imidazole glycerol-phosphate synthase (EC 4.3.2.10). Genes: hisF (KB13_748, B6BVA3)
  5-[(5-phospho-1-deoxy-D-ribulos-1-ylimino)methylamino]-1-(5-phospho-beta-D-ribosyl)imidazole-4-carboxamide + L-glutamine = D-erythro-1-(imidazol-4-yl)glycerol 3-phosphate + 5-amino-1-(5-phospho-beta-D-ribosyl)imidazole-4-carboxamide + L-glutamate + H(+) [RHEA:24793]
Step 5 of 9: imidazole glycerol-phosphate synthase (EC 4.3.2.10); glutaminase (EC 3.5.1.2). Genes: hisH (KB13_878, B6BVA5)
  5-[(5-phospho-1-deoxy-D-ribulos-1-ylimino)methylamino]-1-(5-phospho-beta-D-ribosyl)imidazole-4-carboxamide + L-glutamine = D-erythro-1-(imidazol-4-yl)glycerol 3-phosphate + 5-amino-1-(5-phospho-beta-D-ribosyl)imidazole-4-carboxamide + L-glutamate + H(+) [RHEA:24793]
  L-glutamine + H2O = L-glutamate + NH4(+) [RHEA:15889]
Step 6 of 9: imidazoleglycerol-phosphate dehydratase (EC 4.2.1.19). Genes: hisB (KB13_784, B6BVA6)
  D-erythro-1-(imidazol-4-yl)glycerol 3-phosphate = 3-(imidazol-4-yl)-2-oxopropyl phosphate + H2O [RHEA:11040]
Step 7 of 9: histidinol-phosphate transaminase (EC 2.6.1.9). Genes: hisC_1 (KB13_1224, B6BU86), hisC_2 (KB13_752, B6BVA7)
  L-histidinol phosphate + 2-oxoglutarate = 3-(imidazol-4-yl)-2-oxopropyl phosphate + L-glutamate [RHEA:23744]
Step 9 of 9: histidinol dehydrogenase (EC 1.1.1.23). Genes: hisD (KB13_1132, B6BVA8)
  L-histidinol + 2 NAD(+) + H2O = L-histidine + 2 NADH + 3 H(+) [RHEA:20641]

Pathway: L-histidine biosynthesis (amino-acid biosynthesis) in beta proteobacterium KB13.
